Organism: Eucalyptus grandis
Source: MapMan bin assignment (PLAZA 5.0)

Component (2):
- LOC104449439 (chloroplastic group IIB intron splicing facilitator CRS2-B, chloroplastic)
- LOC104422111 (chloroplastic group IIB intron splicing facilitator CRS2-B, chloroplastic)

Component (2):
LOC104417033, Eucgr.F01559

MapMan bin: RNA processing > organelle machinery > pre-mRNA splicing > plastidial RNA splicing > group-II intron splicing > CRS2-CAF splicing factor complexes
Identifier: 16.11.4.1.1.9
Parent bin: RNA processing > organelle machinery > pre-mRNA splicing > plastidial RNA splicing > group-II intron splicing
Child terms with annotated genes: RNA processing > organelle machinery > pre-mRNA splicing > plastidial RNA splicing > group-II intron splicing > CRS2-CAF splicing factor complexes > component CRS2 (2); RNA processing > organelle machinery > pre-mRNA splicing > plastidial RNA splicing > group-II intron splicing > CRS2-CAF splicing factor complexes > component CAF (2)
